MapMan bin: Chromatin organisation > post-translational histone modification > histone acetylation > NuA4 histone acetyltransferase complex > Piccolo module > component EPL1
Species: Ananas comosus
Database: MapMan bin assignment (PLAZA 5.0)
Identifier: 12.3.1.1.1.1
Parent bin: Chromatin organisation > post-translational histone modification > histone acetylation > NuA4 histone acetyltransferase complex > Piccolo module

Genes assigned to this bin (2):
- Aco017093
- Aco024879
